A KEGG organism pathway
Organism: Babesia bigemina (Eukaryotes > Protists > Alveolates > Apicomplexans)
Derived from the reference map by orthology, which does not show that the pathway is active here.
Only part of this genome's gene assignments is listed here.

Reaction sequence 1:
Step 1: L-Glutamate => gamma-L-Glutamyl-L-cysteine. ATP + L-Glutamate + L-Cysteine <=> ADP + Orthophosphate + gamma-L-Glutamyl-L-cysteine (R00894, EC 6.3.2.2). Catalysed by glutamate---cysteine ligase catalytic subunit: BBBOND_0206340.
Step 2: gamma-L-Glutamyl-L-cysteine => Glutathione. ATP + gamma-L-Glutamyl-L-cysteine + Glycine <=> ADP + Orthophosphate + Glutathione (R00497, EC 6.3.2.3). Catalysed by glutathione synthase: BBBOND_0210150.

Further reactions:
Cys-Gly => Glycine + L-Cysteine. Cys-Gly + H2O <=> L-Cysteine + Glycine (R00899, EC 3.4.11.1, 3.4.11.2). Catalysed by leucyl aminopeptidase: BBBOND_0204810; aminopeptidase N: BBBOND_0208790.
R-S-Cysteinylglycine => S-Substituted L-cysteine + Glycine. R-S-Cysteinylglycine + H2O <=> S-Substituted L-cysteine + Glycine (R04951, EC 3.4.11.1, 3.4.11.2). Catalysed by leucyl aminopeptidase: BBBOND_0204810; aminopeptidase N: BBBOND_0208790.
Tryparedoxin => Tryparedoxin disulfide. 2'-Deoxyribonucleoside diphosphate + Tryparedoxin disulfide + H2O <=> Ribonucleoside diphosphate + Tryparedoxin (R08363, EC 1.17.4.1). Catalysed by ribonucleoside-diphosphate reductase subunit M1: BBBOND_0405840; ribonucleoside-diphosphate reductase subunit M2: BBBOND_0108310, BBBOND_0401730.
Trypanothione => Trypanothione disulfide. 2'-Deoxyribonucleoside diphosphate + Trypanothione disulfide + H2O <=> Ribonucleoside diphosphate + Trypanothione (R08364, EC 1.17.4.1). Catalysed by ribonucleoside-diphosphate reductase subunit M1: BBBOND_0405840; ribonucleoside-diphosphate reductase subunit M2: BBBOND_0108310, BBBOND_0401730.
NADP+ => NADPH. Isocitrate + NADP+ <=> 2-Oxoglutarate + CO2 + NADPH + H+ (R00267, EC 1.1.1.42). Catalysed by isocitrate dehydrogenase: BBBOND_0306150.
NADP+ => NADPH. 6-Phospho-D-gluconate + NADP+ <=> D-Ribulose 5-phosphate + CO2 + NADPH + H+ (R01528, EC 1.1.1.44). Catalysed by 6-phosphogluconate dehydrogenase: BBBOND_0211100.
NADP+ => NADPH. beta-D-Glucose 6-phosphate + NADP+ <=> D-Glucono-1,5-lactone 6-phosphate + NADPH + H+ (R02736, EC 1.1.1.363, 1.1.1.49). Catalysed by glucose-6-phosphate 1-dehydrogenase: BBBOND_0405550.

This pathway is Glutathione metabolism - Babesia bigemina.
KEGG pathway bbig00480
Class: Metabolism > Metabolism of other amino acids
